Organism: Vitis vinifera
Source: GrapeCyc enzyme list, placed on PMN pathways by enzyme name (computationally predicted pathway/genome database)

Steps:
1. L-cysteine + an unsulfurated [sulfur carrier] => L-alanine + a sulfurated [sulfur carrier] (EC 2.8.1.7)
   enzyme: cysteine desulfurase, encoded by Vitvi07g02591, Vitvi07g04660, Vitvi04g04502, Vitvi15g00116, Vitvi06g01122, Vitvi06g01631, Vitvi04g01674, Vitvi04g01676, Vitvi17g01399, Vitvi16g04090, Vitvi07g00960

Genes (11): Vitvi07g02591, Vitvi07g04660, Vitvi04g04502, Vitvi15g00116, Vitvi06g01122, Vitvi06g01631, Vitvi04g01674, Vitvi04g01676, Vitvi17g01399, Vitvi16g04090, Vitvi07g00960

This is the pathway L-cysteine degradation IV

Identifier: PWY-8452
Pathway class: L-cysteine Degradation
Evidence in the reference record: experimental
